Bmi1
Organism: Mus musculus (translated from human by orthology)
Identifier: P25916
Protein name: Polycomb complex protein BMI-1

Regulation collected from pathway and interaction resources:
1. Csnk2a1 (Casein kinase II subunit alpha) inhibits Bmi1 [HINT, PhosphoSite, SIGNOR, Sparser; PMID 21282530, 28270146, 34316702]
2. Akt1 (RAC-alpha serine/threonine-protein kinase) activates Bmi1 [PhosphoSite, REACH, SIGNOR, Sparser, iPTMnet; PMID 22505453, 23092893]
3. Ubap2l (Ubiquitin-associated protein 2-like) activates Bmi1 [InnateDB, SIGNOR; PMID 24457600, 25185265]
4. Akt3 (RAC-gamma serine/threonine-protein kinase) activates Bmi1 [SIGNOR; PMID 22505453]
5. Foxm1 activates Bmi1 [SPIKE; PMID 18408007]
6. Pten (Phosphatidylinositol 3,4,5-trisphosphate 3-phosphatase and dual-specificity protein phosphatase PTEN) inhibits Bmi1 [IntAct, Lit-BM-17, Wang; PMID 19903340]
7. Spop (Speckle-type POZ protein) activates Bmi1 [SIGNOR; PMID 15897469]
8. Signalling regulators without a cited paper, each inhibits Bmi1: Hoxb9 [Wang]
9. Signalling regulators without a cited paper, each activates Bmi1: Mapkapk3 [PhosphoPoint, Wang]; Max, Myc, Pbx1, Prkaca [Wang]
10. Myc (Myc proto-oncogene protein) induces transcription of Bmi1 [ExTRI, NTNU.Curated, TRRUST, DoRothEA confidence D; PMID 17151361, 21856782, 23342141, 23601184]
11. E2f1 (Transcription factor E2F1) induces transcription of Bmi1 [ExTRI, NTNU.Curated, TFactS, TRRUST, DoRothEA confidence A; PMID 16582100, 17360938, 23796898]
12. Mycn (N-myc proto-oncogene protein) induces transcription of Bmi1 [ExTRI, NTNU.Curated, TRRUST, DoRothEA confidence D; PMID 20190806, 21856782]
13. Bcor (BCL-6 corepressor) induces transcription of Bmi1 [IntAct; PMID 27505670]
14. Bmi1 (Polycomb complex protein BMI-1) induces transcription of Bmi1 [SIGNOR; PMID 23239878]
15. Cebpa (CCAAT/enhancer-binding protein alpha) represses transcription of Bmi1 [ExTRI, NTNU.Curated; PMID 15589173]
16. Egr1 (Early growth response protein 1) induces transcription of Bmi1 [ExTRI, NTNU.Curated, PAZAR, DoRothEA confidence D; PMID 23483971]
17. Foxm1 induces transcription of Bmi1 [ExTRI, GEREDB, NTNU.Curated, TFe, DoRothEA confidence A; PMID 18408007]
18. Foxp3 (Forkhead box protein P3) regulates transcription of Bmi1 [HTRIdb; PMID 20554955]
19. Gli1 (Transcription activator GLI1) induces transcription of Bmi1 [ExTRI, NTNU.Curated; PMID 21685941]
20. Nanog (Homeobox protein NANOG) induces transcription of Bmi1 [ExTRI, NTNU.Curated; PMID 23708658]
21. Sall4 (Sal-like protein 4) induces transcription of Bmi1 [ExTRI, GEREDB, NTNU.Curated; PMID 17557835]
22. Sox9 (Transcription factor SOX-9) induces transcription of Bmi1 [Pavlidis2021; PMID 22246670]
23. Twist1 (Twist-related protein 1) induces transcription of Bmi1 [ExTRI, NTNU.Curated, TRRUST, DoRothEA confidence D; PMID 21876555]
24. Zeb1 (Zinc finger E-box-binding homeobox 1) induces transcription of Bmi1 [ExTRI, NTNU.Curated; PMID 24371144]
25. Transcription factors without a cited paper, each induces transcription of Bmi1: Max [KEGG-MEDICUS]
26. Phosphorylation at Ser110 by Csnk2a1 [PhosphoSite, SIGNOR, Sparser; PMID 28270146]
27. Phosphorylation at Ser314 by Akt1 [PhosphoSite, REACH, SIGNOR, Sparser; PMID 22505453, 23092893]; Akt2 [SIGNOR; PMID 22505453]; Akt3 [SIGNOR; PMID 22505453]
28. Binding partners, no direction known: Bmi1 [HINT, HPRD; PMID 19956605, 26151332, 27827373, 34316702, 9858531]; Cbx2 [HINT, InnateDB; PMID 33961781, 34316702, 24457600]; Cbx4 [HINT, IntAct, SPIKE; PMID 12829790, 17332741, 22078878, 26496610, 33961781, 34316702]; Cbx6 [HINT, IntAct; PMID 21282530, 33961781, 34316702]; Cbx7 [HINT, IntAct, SPIKE; PMID 17332741, 19636380, 20543829, 20601937, 21282530, 33961781]; Cbx8 [HINT, HPRD, InnateDB, IntAct, SPIKE; PMID 10825164, 17332741, 19636380, 20543829, 20601937, 21282530, 26496610, 33961781, 34316702, 24457600]; E2f6 [HPRD, SPIKE; PMID 11171983, 16189514]; Eed [HINT, InnateDB; PMID 23238014, 24457600]; H2bc3 [HINT, InnateDB; PMID 33589814, 34316702, 24457600]; Immt [HINT, HPRD, Lit-BM-17, SPIKE; PMID 34316702, 16169070, 24457600, 17145710]; Kat5 [HPRD, SPIKE; PMID 16169070, 17145710]; Kmt2a [HPRD, SPIKE; PMID 12829790]; Lrif1 [HPRD, SPIKE; PMID 16169070]; Mov10 [HINT, IntAct; PMID 20543829, 34316702]; Phc1 [HINT, HPRD, IntAct, Lit-BM-17; PMID 23523425, 33961781, 9009205, 9121482, 15563468, 19636380, 20601937, 22325352, 27647897, 27705803, 9199346]; Phc2 [HINT, HPRD, InnateDB, IntAct, Lit-BM-17, SPIKE; PMID 25910212, 27827373, 33961781, 34316702, 9121482, 24457600, 25416956, 16751658, 19636380, 20601937, 22325352, 27705803, 16713569]; Phc3 [HINT, InnateDB; PMID 33961781, 34316702, 24457600]; Ptn [HPRD, SPIKE; PMID 16169070, 16713569]; Ring1 [HINT, HPRD, HuRI, InnateDB, IntAct, Lit-BM-17, SPIKE; PMID 15386022, 16359901, 19451220, 20601937, 22897849, 33961781, 34133714, 34316702, 9858531, 9199346, 24457600, 25416956, 22493164, 32296183, 16751658, 19636380, 22325352, 27705803, 16189514]; Rybp [HINT, InnateDB, IntAct; PMID 33961781, 34316702, 24457600]; Ubc [HINT, SPIKE; PMID 19233177, 20601937]; Ube2d3 [HINT, Lit-BM-17; PMID 16714294, 21772249, 24614341, 26151332, 33589814]; Usp7 [HINT, IntAct; PMID 20601937, 20800574]; Yaf2 [HINT, InnateDB; PMID 33961781, 34316702, 24457600]; Zbtb16 [HINT, HPRD, SPIKE; PMID 12408802, 19451220, 16189514]